A KEGG organism pathway
Organism: Bradysia coprophila (Eukaryotes > Animals > Insects > Diptera)
Genes are placed on KEGG's reference pathway by orthology. The organism may not use every step.

Reaction sequence 1:
1. Glycine => 5-Aminolevulinate. Succinyl-CoA + Glycine <=> 5-Aminolevulinate + CoA + CO2 (R00830, EC 2.3.1.37). Catalysed by 5-aminolevulinate synthase: Alas (119072924).
2. 5-Aminolevulinate => Porphobilinogen. 2 5-Aminolevulinate <=> Porphobilinogen + 2 H2O (R00036, EC 4.2.1.24). Catalysed by porphobilinogen synthase: Pbgs (119080485).
3. Porphobilinogen => Hydroxymethylbilane. 4 Porphobilinogen + H2O <=> Hydroxymethylbilane + 4 Ammonia (R00084, EC 2.5.1.61). Catalysed by hydroxymethylbilane synthase: Hmbs (119066195).
4. Hydroxymethylbilane => Uroporphyrinogen III. Hydroxymethylbilane <=> Uroporphyrinogen III + H2O (R03165, EC 4.2.1.75). Catalysed by uroporphyrinogen-III synthase: 119081529.
5. Uroporphyrinogen III => Coproporphyrinogen III. Uroporphyrinogen III <=> Coproporphyrinogen III + 4 CO2 (R03197, EC 4.1.1.37). Catalysed by uroporphyrinogen decarboxylase: Urod (119086037).
6. Coproporphyrinogen III => Protoporphyrinogen IX. Coproporphyrinogen III + Oxygen <=> Protoporphyrinogen IX + 2 CO2 + 2 H2O (R03220, EC 1.3.3.3). Catalysed by coproporphyrinogen III oxidase: Coprox (119067306).
7. Protoporphyrinogen IX => Protoporphyrin. Protoporphyrinogen IX + 3 Oxygen <=> Protoporphyrin + 3 Hydrogen peroxide (R03222, EC 1.3.3.4). Catalysed by protoporphyrinogen/coproporphyrinogen III oxidase: Ppox (119070399).
8. Protoporphyrin => Heme. Protoporphyrin + Fe2+ <=> Heme + 2 H+ (R00310, EC 4.98.1.1). Catalysed by protoporphyrin/coproporphyrin ferrochelatase: FeCH (119069557).

Reaction sequence 2 (genes listed for only part of it):
1. L-Glutamyl-tRNA(Glu) => (S)-4-Amino-5-oxopentanoate. Reaction R04109. No gene is listed for this step.
2. (S)-4-Amino-5-oxopentanoate => 5-Aminolevulinate. Reaction R02272. No gene is listed for this step.
3. 5-Aminolevulinate => Porphobilinogen. Reaction R00036 (Pbgs), as in step 2 of reaction sequence 1.
4. Porphobilinogen => Hydroxymethylbilane. Reaction R00084 (Hmbs), as in step 3 of reaction sequence 1.
5. Hydroxymethylbilane => Uroporphyrinogen III. Reaction R03165 (119081529), as in step 4 of reaction sequence 1.
6. Uroporphyrinogen III => Coproporphyrinogen III. Reaction R03197 (Urod), as in step 5 of reaction sequence 1.
7. Coproporphyrinogen III => Coproporphyrin III. Coproporphyrinogen III + 3 Oxygen <=> Coproporphyrin III + 3 Hydrogen peroxide (R04178, EC 1.3.3.15). Catalysed by protoporphyrinogen/coproporphyrinogen III oxidase: Ppox.
8. Coproporphyrin III => Fe-coproporphyrin III. Fe-coproporphyrin III + 2 H+ <=> Coproporphyrin III + Fe2+ (R11329, EC 4.99.1.9). Catalysed by protoporphyrin/coproporphyrin ferrochelatase: FeCH.
9. Fe-coproporphyrin III => Heme. Reaction R11522. No gene is listed for this step.

Further reactions:
  L-Glutamate => L-Glutamyl-tRNA(Glu). tRNA(Glu) + L-Glutamate + ATP <=> L-Glutamyl-tRNA(Glu) + Diphosphate + AMP (R05578, EC 6.1.1.17). Catalysed by glutamyl-tRNA synthetase: GluRS-m (119074007); bifunctional glutamyl/prolyl-tRNA synthetase: GluProRS (119081642).
  Uroporphyrinogen I => Coproporphyrinogen I. Uroporphyrinogen I <=> Coproporphyrinogen I + 4 CO2 (R04972, EC 4.1.1.37). Catalysed by uroporphyrinogen decarboxylase: Urod.
  Heme <=> Biliverdin + Fe2+. Heme + 3 [Reduced NADPH---hemoprotein reductase] + 3 Oxygen <=> Biliverdin + CO + Fe2+ + 3 [Oxidized NADPH---hemoprotein reductase] + 3 H2O (R00311, EC 1.14.14.18). Catalysed by heme oxygenase 2: Ho (119076867).
  Fe2+ => Fe3+. Oxygen + 4 Fe2+ + 4 H+ <=> 4 Fe3+ + 2 H2O (R00078, EC 1.16.3.1). Catalysed by ferritin heavy chain: Fer1HCH (119068674), 119069278, 119069284, 119084574; frataxin: 119068631, 119068948.
  Biliverdin => Bilirubin. Bilirubin + NAD+ <=> Biliverdin + NADH + H+ (R02391, EC 1.3.1.24). Catalysed by biliverdin reductase / flavin reductase: 119067850.
  Bilirubin => Bilirubin beta-diglucuronide. 2 UDP-glucuronate + Bilirubin <=> 2 UDP + Bilirubin beta-diglucuronide (R02389, EC 2.4.1.17). Catalysed by glucuronosyltransferase: 119066150, 119066782, 119068929, 119070352, 119070428, 119070626, 119070946, 119070948, 119070950, 119071198, 119071410, 119072973, 119072974, 119073138, 119073213, 119073240, 119073242, 119073333, 119073334, 119074361, 119076516, 119076807, 119077740, 119078979, 119080772, 119081013, 119082538, 119082767, 119082769, 119082770, 119082939, 119083017, 119083666, 119083890, 119085735, 119085882.
  Bilirubin beta-diglucuronide => D-Urobilinogen. Bilirubin beta-diglucuronide + 2 H2O + 3 Reduced acceptor <=> D-Urobilinogen + 2 D-Glucuronate + 3 Acceptor (R04979, EC 3.2.1.31). Catalysed by beta-glucuronidase: 119066684, 119066686, 119066687, 119071386.
  Biliverdin => Bilirubin. Bilirubin + NADP+ <=> Biliverdin + NADPH + H+ (R02393, EC 1.3.1.24). Catalysed by biliverdin reductase / flavin reductase: 119067850.
  Heme => Cytochrome c. Cytochrome c <=> Apocytochrome c + Heme (R02480, EC 4.4.1.17). Catalysed by cytochrome c heme-lyase: Cchl (119069260).
  Heme => Heme O. Heme + H2O + trans,trans-Farnesyl diphosphate <=> Heme O + Diphosphate (R07411, EC 2.5.1.141). Catalysed by heme o synthase: Cox10 (119066441).
  Heme O => Heme A. Heme O + H2O + 2 Acceptor <=> Heme A + 2 Reduced acceptor (R07412, EC 1.17.99.9). Catalysed by heme a synthase: 119068770.

The pathway described above: Porphyrin metabolism - Bradysia coprophila
KEGG pathway bcoo00860
Class: Metabolism > Metabolism of cofactors and vitamins

Modules complete in this genome:
  Heme biosynthesis, animals and fungi, glycine => heme (M00868)
